LPS core biosynthesis in Bordetella genomosp. 8

Class: Bacterial outer membrane biogenesis. Proteins placed by automatic annotation (unreviewed entries).

Member: lipid IVA 3-deoxy-D-manno-octulosonic acid transferase (EC 2.4.99.12). Genes: CAL12_18255 (A0A1W6YN72), CAL12_26880 (A0A1W6YSK1)
  lipid IVA (E. coli) + CMP-3-deoxy-beta-D-manno-octulosonate = alpha-Kdo-(2->6)-lipid IVA (E. coli) + CMP + H(+) [RHEA:28066]
Member: 3-deoxy-D-manno-octulosonic acid kinase (EC 2.7.1.166). Genes: kdkA (CAL12_18070, A0A1W6YPN6)
  an alpha-Kdo-(2->6)-lipid IVA + ATP = a 4-O-phospho-alpha-Kdo-(2->6)-lipid IVA + ADP + H(+) [RHEA:74271]
